A KEGG organism pathway
Organism: Mycolicibacterium holsaticum (Prokaryotes > Bacteria > Actinomycetota > Mycolicibacterium)
Projected from a reference pathway through KEGG orthologs, so not all of it need apply to this organism.
Only part of this genome's gene assignments is listed here.

[Reactions]
3-Oxo-OPC8-CoA => OPC6-CoA. OPC6-CoA + Acetyl-CoA <=> CoA + 3-Oxo-OPC8-CoA (R07891, EC 2.3.1.16). Catalysed by acetyl-CoA acyltransferase: K3U96_14865.
3-Oxo-OPC6-CoA => OPC4-CoA. OPC4-CoA + Acetyl-CoA <=> CoA + 3-Oxo-OPC6-CoA (R07895, EC 2.3.1.16). Catalysed by acetyl-CoA acyltransferase: K3U96_14865.
3-Oxo-OPC4-CoA => (+)-7-Isojasmonic acid CoA. (+)-7-Isojasmonic acid CoA + Acetyl-CoA <=> CoA + 3-Oxo-OPC4-CoA (R07899, EC 2.3.1.16). Catalysed by acetyl-CoA acyltransferase: K3U96_14865.

Name of this pathway: alpha-Linolenic acid metabolism - Mycolicibacterium holsaticum
KEGG pathway mhol00592
Class: Metabolism > Lipid metabolism
